Myo-inositol degradation into acetyl-CoA in Photobacterium sanctipauli

Class: Polyol metabolism. Proteins placed by automatic annotation (unreviewed entries).

Sub-pathway: acetyl-CoA from myo-inositol
Step 5 of 7: 5-dehydro-2-deoxygluconokinase (EC 2.7.1.92). Genes: iolC (C9I98_00255, A0A2T3NZU9)
  5-dehydro-2-deoxy-D-gluconate + ATP = 6-phospho-5-dehydro-2-deoxy-D-gluconate + ADP + H(+) [RHEA:13497]
